Homologous recombination - Strix uralensis (Ural owl)
KEGG pathway sura03440
Organism: Strix uralensis (Ural owl) (Eukaryotes > Animals > Birds > Strigiformes)
Genes are placed on KEGG's reference pathway by orthology. The organism may not use every step.
Only part of this genome's gene assignments is listed here.
Class: Genetic Information Processing > Replication and repair

Homologous recombination (HR) is essential for the accurate repair of DNA double-strand breaks (DSBs), potentially lethal lesions. HR takes place in the late S-G2 phase of the cell cycle and involves the generation of a single-stranded region of DNA, followed by strand invasion, formation of a Holliday junction, DNA synthesis using the intact strand as a template, branch migration and resolution. It is investigated that RecA/Rad51 family proteins play a central role. The breast cancer susceptibility protein Brca2 and the RecQ helicase BLM (Bloom syndrome mutated) are tumor suppressors that maintain genome integrity, at least in part, through HR.

Interactions and regulation (reference wiring, genes placed by orthology)
- BABAM1 binds BRCC3 and ABRAXAS1.
- BABAM1 is linked to UIMC1 (relation type not given).

Genes
- PNPT1 (141941569): polyribonucleotide nucleotidyltransferase [K00962; EC 2.7.7.8]
- CDK1 (141945787): cyclin-dependent kinase 1 [K02087; EC 2.7.11.22, 2.7.11.23]
- MCM5 (141944560): DNA replication licensing factor MCM5 [K02209; EC 5.6.2.3]
- MCM7 (141938767): DNA replication licensing factor MCM7 [K02210; EC 5.6.2.3]
- MCM4 (141948411): DNA replication licensing factor MCM4 [K02212; EC 5.6.2.3]
- CHEK1 (141935140): serine/threonine-protein kinase CHEK1 [K02216; EC 2.7.11.1]
- POLD2 (141935694): DNA polymerase delta subunit 2 [K02328]
- MCM2 (141947586): DNA replication licensing factor MCM2 [K02540; EC 5.6.2.3]
- MCM3 (141940465): DNA replication licensing factor MCM3 [K02541; EC 5.6.2.3]
- MCM6 (141945484): DNA replication licensing factor MCM6 [K02542; EC 5.6.2.3]
- RAD1 (141937485): cell cycle checkpoint protein [K02830; EC 3.1.11.2]
- TOP3A (141950940): DNA topoisomerase III [K03165; EC 5.6.2.1]
- TOP3B (141951182): DNA topoisomerase III [K03165; EC 5.6.2.1]
- POLD3 (141939910): DNA polymerase delta subunit 3 [K03504]
- RAD51 (141950064): DNA repair protein RAD51 [K04482]
- ATM (141939756): serine-protein kinase ATM [K04728; EC 2.7.11.1]
- ATR (141947022): serine/threonine-protein kinase ATR [K06640; EC 2.7.11.1]
- RAD17 (141937812): cell cycle checkpoint protein [K06662]
- RPA1 (141952475): replication factor A1 [K07466]
- MLH1 (141939134): DNA mismatch repair protein MLH1 [K08734]
- MSH6 (141941360): DNA mismatch repair protein MSH6 [K08737]
- BRCA2 (141939673): breast cancer 2 susceptibility protein [K08775]
- UBE2N (141944323): ubiquitin-conjugating enzyme E2 N [K10580; EC 2.3.2.23]
- HERC2 (141939370): E3 ubiquitin-protein ligase HERC2 [K10595; EC 2.3.2.26]
- BARD1 (141945083): BRCA1-associated RING domain protein 1 [K10683]
- UBE2V2 (141948418): ubiquitin-conjugating enzyme E2 variant [K10704]
- UBE2V1 (141951565): ubiquitin-conjugating enzyme E2 variant [K10704]
- TOPBP1 (141939644): topoisomerase (DNA) II binding protein 1 [K10728]
- RPA3 (141941299): replication factor A3 [K10740]
- DNA2 (141945764): DNA replication ATP-dependent helicase/nuclease Dna2 [K10742; EC 5.6.2.3, 3.1.-.-]
- RAD51B (141943214): RAD51-like protein 1 [K10869]
- RAD51C (141952732): RAD51-like protein 2 [K10870]
- RAD51D (141952589): RAD51-like protein 3 [K10871]
- RAD54L (141946415): DNA repair and recombination protein RAD54 and RAD54-like protein [K10875; EC 5.6.2.-]
- RAD54B (141950114): DNA repair and recombination protein RAD54B [K10877; EC 5.6.2.-]
- XRCC2 (141943563): DNA-repair protein XRCC2 [K10879]
- XRCC3 (141943490): DNA-repair protein XRCC3 [K10880]
- RECQL5 (141951969): ATP-dependent DNA helicase Q5 [K10902; EC 5.6.2.4]
- HUS1 (141943984): HUS1 checkpoint protein [K10903]
- RMI1 (141938431): RecQ-mediated genome instability protein 1 [K10990]
- MACROH2A2 (141945750): core histone macro-H2A.2 [K11251]
- PDS5B (141939669): sister chromatid cohesion protein PDS5 [K11267]
- PDS5A (141942554): sister chromatid cohesion protein PDS5 [K11267]
- 141943768: histone H1.01-like [K11275]
- BRCC3 (141949262): BRCA1/BRCA2-containing complex subunit 3 [K11864; EC 3.4.19.-]
- PIF1 (141946472): ATP-dependent DNA helicase PIF1 [K15255; EC 5.6.2.3]
- RMI2 (141951004): RecQ-mediated genome instability protein 2 [K15365]
- PIAS4 (141935464): E3 SUMO-protein ligase PIAS4 [K16065; EC 2.3.2.27]
- RBBP8 (141947836): DNA endonuclease RBBP8 isoform X1 [K20773; EC 3.1.-.-]
- ABRAXAS1 (141943026): BRCA1-A complex subunit Abraxas [K20774]
- UIMC1 (141949972): BRCA1-A complex subunit RAP80 [K20775]
- BABAM1 (141935534): BRISC and BRCA1-A complex member 1 [K20776]
- TP53BP1 (141948071): tumor suppressor p53-binding protein 1 [K20915]
- SMC5 (141938030): structural maintenance of chromosomes protein 5 [K22803]
- NSMCE1 (141950854): non-structural maintenance of chromosomes element 1 [K22817; EC 2.3.2.27]
